Organism: Rattus norvegicus (translated from human by orthology)
Evidence: text mining, prediction, high-throughput screens or automatic expansion of pathway diagrams; not curated as such by hand

Text-mined or predicted regulation:
Transcription factors without a cited paper, each regulates transcription of [this gene product]: Zhx2 [ReMap, DoRothEA confidence D]

Target: Tgfbr3l
Identifier: M0R3W3